Klebsiella pneumoniae QS17-0029

Carbohydrate-active enzymes of this genome, by CAZy family (locus or protein name [GenBank protein]).
Taxonomy ID: 573
Lineage: cellular organisms; Bacteria; Pseudomonadati; Pseudomonadota; Gammaproteobacteria; Enterobacterales; Enterobacteriaceae; Klebsiella; complex; Klebsiella pneumoniae
Glycoside Hydrolases (GH) in 70 proteins; GlycosylTransferases (GT) in 40 proteins; Polysaccharide Lyases (PL) in 1 proteins; Carbohydrate Esterases (CE) in 5 proteins; Carbohydrate-Binding Modules (CBM) in 14 proteins

GH1 (8): CR230_01815 [ATO21564.1]; CR230_04315 [ATO22024.1]; CR230_17085 [ATO24334.1]; CR230_00245 [ATO21276.1]; CR230_02935 [ATO21763.1]; CR230_03025 [ATO21780.1]; CR230_23185 [ATO25451.1]; CR230_03895 [ATO21946.1]
GH2 (1): CR230_21265 (LacZ) [ATO25100.1]
GH3 (2): CR230_00205 [ATO21268.1]; CR230_18420 [ATO24572.1]
GH4 (7): CR230_20055 [ATO24874.1]; CR230_08195 [ATO22741.1]; CR230_07795 [ATO22669.1]; CR230_21675 [ATO25175.1]; CR230_10360 [ATO23126.1]; CR230_19340 [ATO24744.1]; CR230_11080 [ATO26158.1]
GH5+CBM35 (1): CR230_03030 [ATO21781.1]
GH8 (2): CR230_07075 [ATO22537.1]; CR230_07115 [ATO22544.1]
GH13 (4): CR230_22520 [ATO25326.1]; CR230_07380 [ATO22590.1]; CR230_25950 [ATO25945.1]; CR230_11090 (TreC) [ATO23261.1]
GH18 (1): CR230_19130 [ATO24703.1]
GH19 (2): CR230_14930 [ATO23952.1]; CR230_01200 [ATO21460.1]
GH23 (5): CR230_04595 [ATO22078.1]; CR230_02110 [ATO21621.1]; CR230_10035 [ATO23065.1]; CR230_12050 [ATO26168.1]; CR230_25320 [ATO25831.1]
GH23+CBM50+CBM50 (1): CR230_13335 [ATO23663.1]
GH24 (2): CR230_18890 [ATO24658.1]; CR230_24985 [ATO25775.1]
GH31 (2): CR230_17115 [ATO24340.1]; CR230_07805 [ATO22671.1]
GH32 (3): CR230_27440 [ATO26399.1]; CR230_15205 [ATO24002.1]; CR230_03960 [ATO26111.1]
GH36 (2): CR230_08755 [ATO22844.1]; CR230_27450 [ATO26401.1]
GH37 (2): CR230_07010 (TreF) [ATO22524.1]; CR230_25310 (TreA) [ATO25829.1]
GH42 (2): CR230_10895 [ATO23223.1]; CR230_14455 [ATO23866.1]
GH43 (1): CR230_12750 [ATO23561.1]
GH43+CBM91 (2): CR230_04690 [ATO22094.1]; CR230_11325 [ATO23303.1]
GH53 (1): CR230_14450 [ATO23865.1]
GH77 (1): CR230_06580 [ATO22442.1]
GH78 (1): CR230_22795 [ATO25376.1]
GH102 (1): CR230_03530 [ATO21876.1]
GH103 (1): CR230_02850 [ATO21746.1]
GH105 (1): CR230_25780 [ATO25915.1]
GH108 (1): CR230_19810 [ATO24830.1]
GH186 (2): CR230_18205 (MdoG) [ATO24532.1]; CR230_23095 (MdoD) [ATO25433.1]
GHnc (6): CR230_28135 [ATO26517.1]; CR230_28570 [ATO26597.1]; CR230_07370 [ATO22588.1]; CR230_27375 [ATO26394.1]; CR230_26200 [ATO25989.1]; CR230_18375 [ATO26230.1]
GT2 (8): CR230_07085 (BcsA) [ATO22538.1]; CR230_18210 [ATO24533.1]; CR230_10410 (PgaC) [ATO23135.1]; CR230_07510 [ATO22616.1]; CR230_07585 [ATO22629.1]; CR230_06895 [ATO22504.1]; CR230_07135 (BcsA) [ATO22548.1]; CR230_07575 [ATO22627.1]
GT4 (7): CR230_26555 [ATO26053.1]; CR230_07570 [ATO22626.1]; CR230_26630 [ATO26065.1]; CR230_26625 [ATO26064.1]; CR230_26550 [ATO26052.1]; CR230_07565 [ATO22625.1]; CR230_26640 [ATO26067.1]
GT4+GT4 (1): CR230_26560 [ATO26054.1]
GT5 (1): CR230_06635 [ATO22453.1]
GT9 (5): CR230_07530 [ATO22620.1]; CR230_19030 [ATO24683.1]; CR230_07535 [ATO22621.1]; CR230_07560 (RfaQ) [ATO22624.1]; CR230_07550 (fragment) [ATO26137.1]
GT19 (1): CR230_13180 [ATO23642.1]
GT20 (1): CR230_25795 [ATO25918.1]
GT26 (1): CR230_09240 [ATO22930.1]
GT28 (1): CR230_12650 (MurG) [ATO23541.1]
GT30 (1): CR230_07580 [ATO22628.1]
GT35 (2): CR230_06585 [ATO22443.1]; CR230_06630 [ATO22452.1]
GT51 (4): CR230_01940 [ATO21589.1]; CR230_13020 (MrcB) [ATO23611.1]; CR230_06485 [ATO22424.1]; CR230_05720 [ATO22287.1]
GT56 (1): CR230_09230 [ATO22928.1]
GT73 (1): CR230_07540 [ATO22622.1]
GT83 (1): CR230_06880 [ATO22501.1]
GT119 (2): CR230_12645 [ATO23540.1]; CR230_16115 [ATO24168.1]
GT120 (1): CR230_09235 [ATO22929.1]
GT121 (1): CR230_07545 [ATO26136.1]
PL22 (1): CR230_03985 [ATO21963.1]
CE4 (1): CR230_22255 [ATO25277.1]
CE4+GH153 (1): CR230_10415 (PgaB) [ATO26154.1]
CE8 (1): CR230_16765 [ATO24272.1]
CE9 (1): CR230_16285 [ATO24192.1]
CE11 (1): CR230_12680 (LpxC) [ATO23547.1]
CBM34+GH13 (1): CR230_14005 [ATO23781.1]
CBM41+CBM48+GH13 (1): CR230_13000 [ATO23608.1]
CBM48+GH13 (2): CR230_06650 [ATO22456.1]; CR230_06645 [ATO22455.1]
CBM50 (5): CR230_03210 [ATO21816.1]; CR230_04245 [ATO22010.1]; CR230_21900 [ATO25213.1]; CR230_25690 [ATO25897.1]; CR230_24765 [ATO25736.1]